Protein biosynthesis > ribosome biogenesis > large ribosomal subunit (LSU) > LSU processome > pre-60S ribosomal subunit nuclear export > ATP-dependent export factor (MDN1)
Zea mays, MapMan bin assignment (PLAZA 5.0)

Identifier: 17.1.2.2.2.4
Parent bin: Protein biosynthesis > ribosome biogenesis > large ribosomal subunit (LSU) > LSU processome > pre-60S ribosomal subunit nuclear export

Genes assigned to this bin (1):
- LOC103630487 (midasin)
